Xrcc1
Organism: Rattus norvegicus (translated from human by orthology)
Evidence: text mining, prediction, high-throughput screens or automatic expansion of pathway diagrams; not curated as such by hand
Identifier: Q9ESZ0
Protein name: DNA repair protein XRCC1

Text-mined or predicted regulation:
1. Apex1 (DNA repair nuclease/redox regulator APEX1) induces transcription of Xrcc1 [ExTRI; PMID 17203305]
2. E2f4 regulates transcription of Xrcc1 [HTRIdb, PAZAR, DoRothEA confidence D; PMID 17531812]
3. Hr induces transcription of Xrcc1 [ExTRI; PMID 10567581]
4. Mitf induces transcription of Xrcc1 [ExTRI; PMID 12837690]
5. Sp1 (Transcription factor Sp1) induces transcription of Xrcc1 [ExTRI; PMID 16652158]
6. Ybx1 induces transcription of Xrcc1 [ExTRI; PMID 10328528]
7. Ybx1l1 induces transcription of Xrcc1 [ExTRI; PMID 10328528]
8. Transcription factors without a cited paper, each regulates transcription of Xrcc1: A0A8I5ZMQ8, Egr1, Ets1, Foxa1, Tal1 [PAZAR, DoRothEA confidence D]
9. Phosphorylation at Ser142 by A0A8I6A6S0 [PhosphoNetworks]; Cdk7 [PhosphoNetworks]
10. Phosphorylation at Ser226 by Cdk5 [PhosphoNetworks]
11. Phosphorylation at Ser261 by Wee1 [PhosphoNetworks]
12. Phosphorylation at Thr281 by Wee1 [PhosphoNetworks]
13. Phosphorylation at Ser371 by Vrk1 [PhosphoNetworks]
14. Phosphorylation at Ser410 by A6HQ28 [PhosphoNetworks]
15. Phosphorylation at Ser416 by Plk3 [PhosphoNetworks]
16. Phosphorylation at Ser446 by A0A8I6A6S0 [PhosphoNetworks]; Cdk7 [PhosphoNetworks]; Cdk5 [PhosphoNetworks]; Wee1 [PhosphoNetworks]
17. Phosphorylation at Thr452 by A0A8I6A6S0 [PhosphoNetworks]; Cdk7 [PhosphoNetworks]; Cdk5 [PhosphoNetworks]; Wee1 [PhosphoNetworks]
18. Phosphorylation at Ser484 by Xrcc1 [REACH; PMID 30316146]; Plk3 [PhosphoNetworks]
19. Phosphorylation at Thr487 by Xrcc1 [REACH; PMID 30316146]; A6HQ28 [PhosphoNetworks]